Amino acid biosynthesis

Organism: Marchantia polymorpha
Source: Plant Reactome R-MPO-5655122; GO: amino acid biosynthetic process (GO:0008652)

Inferred computationally, by protein orthology, from the curated rice pathway; names of forms and residue numbers follow that pathway's proteins.

Part of: Amino acid metabolism
Sub-pathways:
- Alanine biosynthesis III
- Beta-alanine biosynthesis I
- Beta-alanine biosynthesis II
- Beta-alanine biosynthesis III
- Beta-alanine betaine biosynthesis
- Arginine biosynthesis
- Arginine biosynthesis II (acetyl cycle)
- Arginine degradation
- Asparagine biosynthesis
- Asparagine biosynthesis III
- Aspartate biosynthesis I
- Canavanine biosynthesis
- Citrulline biosynthesis
- Cysteine biosynthesis I
- Glutamate biosynthesis I
- Glutamate biosynthesis IV
- Glutamate biosynthesis V
- Glutamine biosynthesis I
- Glycine biosynthesis I
- Histidine biosynthesis I
- Homoserine biosynthesis
- Isoleucine biosynthesis from threonine
- Leucine biosynthesis
- Lysine biosynthesis I
- Lysine biosynthesis II
- Lysine biosynthesis VI
- Methionine biosynthesis II
- Ornithine biosynthesis
- Phenylalanine biosynthesis I
- Tryptophan biosynthesis
- Proline biosynthesis I
- Proline biosynthesis V (from arginine)
- Threonine biosynthesis from homoserine
- Valine biosynthesis
- Chorismate biosynthesis
- Glycine betaine biosynthesis III

Participating genes (sub-pathways included) (116): Mp1g00700, Mp1g01210, Mp1g01550, Mp1g01870, Mp1g01980, Mp1g03120, Mp1g03980, Mp1g04250, Mp1g04570, Mp1g04580, Mp1g08140, Mp1g10380, Mp1g12950, Mp1g15270, Mp1g16420, Mp1g17640, Mp1g17910, Mp1g17920, Mp1g19430, Mp1g21410, Mp1g22610, Mp1g25400, Mp1g25420, Mp1g26630, Mp1g26990, Mp1g27250, Mp2g01030, Mp2g04140, Mp2g04380, Mp2g08050, Mp2g08370, Mp2g10260, Mp2g10580, Mp2g15300, Mp2g15400, Mp2g18520, Mp2g26760, Mp3g00560, Mp3g00950, Mp3g01280, Mp3g02850, Mp3g05330, Mp3g07160, Mp3g07860, Mp3g09300_L1, Mp3g09300_L2, Mp3g09300_L3, Mp3g09300_R1, Mp3g09300_R2, Mp3g09300_R3, Mp3g10600, Mp3g11790, Mp3g13640, Mp3g17400, Mp3g21090, Mp3g21280, Mp3g21830, Mp3g23090, Mp3g23100, Mp4g03450, Mp4g06940, Mp4g08610, Mp4g10400, Mp4g11800, Mp4g12300, Mp4g12520, Mp4g13070, Mp4g16780, Mp4g17110, Mp4g17860, Mp4g24030, Mp5g02370, Mp5g05030, Mp5g06190, Mp5g06290, Mp5g06840, Mp5g06850, Mp5g08390, Mp5g08630, Mp5g09140, Mp5g09500, Mp5g19880, Mp5g21220, Mp5g23330, Mp6g02290, Mp6g02860, Mp6g03400, Mp6g03600, Mp6g06640, Mp6g07270, Mp6g08280, Mp6g10000, Mp6g11830, Mp6g14360, Mp6g15560, Mp6g17430, Mp6g17970, Mp6g18190, Mp7g01430, Mp7g01940, Mp7g06960, Mp7g09980, Mp7g10220, Mp7g12930, Mp7g15520, Mp7g18240, Mp8g02400, Mp8g05600, Mp8g06150, Mp8g06810, Mp8g07060, Mp8g07290, Mp8g08590, Mp8g09760, Mp8g10340, Mp8g10680